# Photosynthesis > photophosphorylation > chlororespiration > NADH dehydrogenase-like (NDH) complex > subcomplex A > component NdhL

Organism: Tarenaya hassleriana
Source: MapMan bin assignment (PLAZA 5.0)

Genes assigned to this bin (1):
- THA.LOC104823000

Identifier: 1.1.8.1.2.5
Parent bin: Photosynthesis > photophosphorylation > chlororespiration > NADH dehydrogenase-like (NDH) complex > subcomplex A
